Organism: Trifolium pratense
Source: MapMan bin assignment (PLAZA 5.0)

Cysteine desulfurase (1):
TPR.G28859

Scaffold protein (4):
TPR.G25318, TPR.G34242, TPR.G9101, TPR.G957

Frataxin (1):
TPR.G7847

Factor (1):
TPR.G33439

Adrenodoxin (1):
TPR.G8739

Adrenodoxin oxidoreductase (1):
TPR.G23489

MapMan bin: Coenzyme metabolism > iron-sulfur cluster assembly machinery > mitochondrial ISC system > assembly phase
Identifier: 7.11.2.1
Parent bin: Coenzyme metabolism > iron-sulfur cluster assembly machinery > mitochondrial ISC system
Child terms with annotated genes: Coenzyme metabolism > iron-sulfur cluster assembly machinery > mitochondrial ISC system > assembly phase > cysteine desulfurase (NFS1) (1); Coenzyme metabolism > iron-sulfur cluster assembly machinery > mitochondrial ISC system > assembly phase > scaffold protein (ISU) (4); Coenzyme metabolism > iron-sulfur cluster assembly machinery > mitochondrial ISC system > assembly phase > frataxin (1); Coenzyme metabolism > iron-sulfur cluster assembly machinery > mitochondrial ISC system > assembly phase > assembly factor (ISD11) (1); Coenzyme metabolism > iron-sulfur cluster assembly machinery > mitochondrial ISC system > assembly phase > adrenodoxin (1); Coenzyme metabolism > iron-sulfur cluster assembly machinery > mitochondrial ISC system > assembly phase > adrenodoxin oxidoreductase (1)
